Organism: Brassica oleracea
Source: MapMan bin assignment (PLAZA 5.0)

Genes assigned to this bin (3):
- BolC4t26154H
- BolC4t22930H
- BolC3t13310H

MapMan bin: Protein homeostasis > ubiquitin-proteasome system > ubiquitin-fold protein conjugation > Cullin-based ubiquitylation complexes > SKP1-CUL1-FBX (SCF) E3 ubiquitin ligase complexes > F-BOX substrate adaptor activities > substrate adaptor (EDL)
Identifier: 19.2.2.8.1.4.2
Parent bin: Protein homeostasis > ubiquitin-proteasome system > ubiquitin-fold protein conjugation > Cullin-based ubiquitylation complexes > SKP1-CUL1-FBX (SCF) E3 ubiquitin ligase complexes > F-BOX substrate adaptor activities
